L-lysine degradation via saccharopine pathway in Phasianus colchicus

Class: Amino-acid degradation. Proteins placed by automatic annotation (unreviewed entries).

Sub-pathway: glutaryl-CoA from L-lysine
Step 1 of 6: saccharopine dehydrogenase (NAD(+), L-glutamate-forming) (EC 1.5.1.9); saccharopine dehydrogenase (NADP(+), L-lysine-forming) (EC 1.5.1.8). Genes: AASS (A0A669P110)
  L-saccharopine + NAD(+) + H2O = (S)-2-amino-6-oxohexanoate + L-glutamate + NADH + H(+) [RHEA:24520]
  L-saccharopine + NADP(+) + H2O = L-lysine + 2-oxoglutarate + NADPH + H(+) [RHEA:19373]

Not placed at a step:
Other members. Genes: DLST (A0A669PR92)
